Organism: Craterilacuibacter sinensis. Proteins placed by automatic annotation (unreviewed entries).

Sub-pathway: 2-oxobutanoate from L-threonine
Step 1 of 1: threonine ammonia-lyase (EC 4.3.1.19). Genes: ilvA (GQF02_08350, A0A845BNK6)
  L-threonine = 2-oxobutanoate + NH4(+) [RHEA:22108]

Sub-pathway: L-isoleucine from 2-oxobutanoate
Step 1 of 4: acetolactate synthase (EC 2.2.1.6). Genes: ilvB (GQF02_03645, A0A845BIP1), ilvN (GQF02_03650, A0A845BKZ2)
  2 pyruvate + H(+) = (2S)-2-acetolactate + CO2 [RHEA:25249]
Step 2 of 4: ketol-acid reductoisomerase (NADP(+)) (EC 1.1.1.86); ketol-acid reductoisomerase [NAD(P)(+)] (EC 1.1.1.383). Genes: ilvC (GQF02_03655, A0A845BNP2)
  (2R)-2,3-dihydroxy-3-methylbutanoate + NADP(+) = (2S)-2-acetolactate + NADPH + H(+) [RHEA:22068]
  (2R,3R)-2,3-dihydroxy-3-methylpentanoate + NADP(+) = (S)-2-ethyl-2-hydroxy-3-oxobutanoate + NADPH + H(+) [RHEA:13493]
Step 3 of 4: dihydroxy-acid dehydratase (EC 4.2.1.9). Genes: ilvD (GQF02_08060, A0A845BNT9)
  (2R,3R)-2,3-dihydroxy-3-methylpentanoate = (S)-3-methyl-2-oxopentanoate + H2O [RHEA:27694]
  (2R)-2,3-dihydroxy-3-methylbutanoate = 3-methyl-2-oxobutanoate + H2O [RHEA:24809]

Pathway: L-isoleucine biosynthesis (amino-acid biosynthesis) in Craterilacuibacter sinensis.
